One subsystem of Gut microbiome atlas model msp_0210, a genome-scale metabolic model of unclassified Ruminococcus (metagenomic species pangenome msp_0210): 17 reactions.
The model file names no subsystems; reactions are grouped by the subsystem or pathway that their identifiers have in BiGG, VMH, KEGG or MetaCyc, so a group may be only a fragment of its pathway.

- ATP + H+ + L-Tyrosine + tRNA(Tyr) => PPi + AMP + L-Tyrosyl-tRNA(Tyr) in the cytosol. L-Tyrosine:tRNA(Tyr) ligase (AMP-forming) (EC 6.1.1.1), no gene assigned.
- ATP + L-Alanine + H+ + tRNA(Ala) => PPi + AMP + L-Alanyl-tRNA in the cytosol. L-Alanine:tRNA(Ala) ligase (AMP-forming) (EC 6.1.1.7), no gene assigned.
- ATP + L-Arginine + H+ + tRNA(Arg) => PPi + AMP + L-Arginyl-tRNA in the cytosol. L-Arginine:tRNA(Arg) ligase (AMP-forming) (EC 6.1.1.19), no gene assigned.
- ATP + H+ + L-Asparagine + tRNA(Asn) => PPi + AMP + Asn-tRNA(Asn) in the cytosol. L-Asparagine:tRNA(Asn) ligase (AMP-forming) (EC 6.1.1.22), no gene assigned.
- ATP + H+ + L-Cysteine + tRNA(Cys) => PPi + AMP + L-Cysteinyl-tRNA(Cys) in the cytosol. L-Cysteine:tRNA(Cys) ligase (AMP-forming) (EC 6.1.1.16), no gene assigned.
- ATP + Glycine + H+ + tRNA(Gly) => PPi + AMP + Glycyl-tRNA(Gly) in the cytosol. Glycine:tRNA(Gly) ligase (AMP-forming) (EC 6.1.1.14), no gene assigned.
- ATP + H+ + L-Histidine + tRNA(His) => PPi + AMP + L-Histidyl-tRNA(His) in the cytosol. L-Histidine:tRNA(His) ligase (AMP-forming) (EC 6.1.1.21), no gene assigned.
- ATP + H+ + L-Isoleucine + tRNA(Ile) => PPi + AMP + L-Isoleucyl-tRNA(Ile) in the cytosol. L-Isoleucine:tRNA(Ile) ligase (AMP-forming) (EC 6.1.1.5), no gene assigned.
- ATP + H+ + L-Leucine + tRNA(Leu) => PPi + AMP + L-Leucyl-tRNA in the cytosol. L-Leucine:tRNA(Leu) ligase (AMP-forming) (EC 6.1.1.4), no gene assigned.
- ATP + L-Methionine + H+ + tRNA(Met) => PPi + AMP + L-Methionyl-tRNA in the cytosol. L-Methionine:tRNAMet ligase (AMP-forming) (EC 6.1.1.10), no gene assigned.
- ATP + L-Phenylalanine + H+ + tRNA(Phe) => PPi + AMP + L-Phenylalanyl-tRNA(Phe) in the cytosol. L-Phenylalanine:tRNA(Ala) ligase (AMP-forming) (EC 6.1.1.20), no gene assigned.
- ATP + H+ + L-Proline + tRNA(Pro) => PPi + AMP + L-Prolyl-tRNA(Pro) in the cytosol. L-Proline:tRNA(Pro) ligase (AMP-forming) (EC 6.1.1.15), no gene assigned.
- ATP + L-Serine + tRNA(Ser) => PPi + AMP + L-Seryl-tRNA(Ser) in the cytosol. L-Serine:tRNA(Ser) ligase (AMP-forming) (EC 6.1.1.11), no gene assigned.
- ATP + L-Threonine + tRNA(Thr) => PPi + AMP + L-Threonyl-tRNA(Thr) in the cytosol. L-Threonine:tRNA(Thr) ligase (AMP-forming) (EC 6.1.1.3), no gene assigned.
- ATP + L-Tryptophan + H+ + tRNA(Trp) => PPi + AMP + L-Tryptophanyl-tRNA(Trp) in the cytosol. L-Tryptophan -tRNA(Trp) ligase (AMP-forming) (EC 6.1.1.2), no gene assigned.
- ATP + H+ + L-Valine + tRNA(Val) => PPi + AMP + L-Valyl-tRNA(Val) in the cytosol. L-Valine:tRNAVal ligase (AMP-forming) (EC 6.1.1.9), no gene assigned.
- ATP + L-Aspartate + H+ + tRNA(Asp) => PPi + AMP + L-Aspartyl-tRNA(Asp) in the cytosol. L-Aspartate:tRNA(Asp) ligase (AMP-forming) (EC 6.1.1.12, 6.1.1.23), no gene assigned.

Subsystem: Aminoacyl-tRNA biosynthesis